Fatty acid beta-oxidation in Dethiosulfatibacter aminovorans DSM 17477

Class: Lipid metabolism. Proteins placed by automatic annotation (unreviewed entries).

Member: 3-hydroxyacyl-CoA dehydrogenase (EC 1.1.1.35). Genes: SAMN02745751_01283 (A0A1M6EY54), SAMN02745751_03420 (A0A1M6MBD6)
  a (3S)-3-hydroxyacyl-CoA + NAD(+) = a 3-oxoacyl-CoA + NADH + H(+) [RHEA:22432]
